AGORA2 Clostridium sp 7 2 43FAA: Glycolysis/gluconeogenesis
Organism: Clostridium sp 7 2 43FAA
33 reactions and 41 genes.

- H2O + Salicin 6-phosphate -> 2-(Hydroxymethyl)phenol + D-Glucose 6-phosphate in the cytosol. 6-phospho-beta-glucosidase (EC 3.2.1.86), encoded by 457396.3.peg.1259 or 457396.3.peg.2768 or 457396.3.peg.3007 or (457396.3.peg.581 and 457396.3.peg.582) or 457396.3.peg.592. MetaNetX MNXR68225.
- D-Glucose 6-phosphate <-> beta-D-glucose 6-phosphate in the cytosol. alpha-D-Glucose 6-phosphate ketol-isomerase (EC 5.3.1.9), encoded by 457396.3.peg.2902. MetaNetX MNXR69084.
- beta-D-glucose 6-phosphate <-> D-Fructose 6-phosphate in the cytosol. beta-D-Glucose 6-phosphate ketol-isomerase (EC 5.3.1.9), encoded by 457396.3.peg.2902. MetaNetX MNXR82946.
- ATP + D-Fructose 6-phosphate -> ADP + D-Fructose 1,6-bisphosphate + H+ in the cytosol. Phosphofructokinase (EC 2.7.1.11), encoded by 457396.3.3230_22.peg or 457396.3.857_22.peg. MetaNetX MNXR102507.
- D-Fructose 1,6-bisphosphate <-> Dihydroxyacetone phosphate + Glyceraldehyde 3-phosphate in the cytosol. Fructose-Bisphosphate Aldolase (EC 4.1.2.13), encoded by 457396.3.324_5.peg. Rhea 14732; KEGG R01068; MetaNetX MNXR99459.
- Dihydroxyacetone phosphate <-> Glyceraldehyde 3-phosphate in the cytosol. Triose-Phosphate Isomerase (EC 5.3.1.1), encoded by 457396.3.424_45.peg. KEGG R01015; MetaNetX MNXR104918.
- Glyceraldehyde 3-phosphate + H2O + NADP+ -> 3-Phospho-D-glycerate + 2 H+ + NADPH in the cytosol. glyceraldehyde-3-phosphate dehydrogenase (NADP+) irreversible, encoded by 457396.3.peg.17.
- 3-Phospho-D-glycerate + ATP <-> 3-Phospho-D-glyceroyl phosphate + ADP in the cytosol. Phosphoglycerate Kinase (EC 2.7.2.3), encoded by 457396.3.423_30.peg. Rhea 14804; KEGG R01512; MetaNetX MNXR102538.
- 3-Phospho-D-glyceroyl phosphate + H2O -> 3-Phospho-D-glycerate + H+ + phosphate in the cytosol. Acylphosphatase (EC 3.6.1.7), encoded by 457396.3.peg.2396. KEGG R01515; MetaNetX MNXR95410.
- D-Glycerate 2-phosphate <-> 3-Phospho-D-glycerate in the cytosol. Phosphoglycerate Mutase (EC 5.4.2.1, 5.4.2.11, 5.4.2.12), encoded by 457396.3.434_34.peg. Rhea 15904; KEGG R01518; MetaNetX MNXR102547.
- Glyceraldehyde 3-phosphate + NAD+ + phosphate <-> 3-Phospho-D-glyceroyl phosphate + H+ + NADH in the cytosol. Glyceraldehyde-3-Phosphate Dehydrogenase (EC 1.2.1.12, 1.2.1.59), encoded by 457396.3.422_11.peg. Rhea 10303; KEGG R01061; MetaNetX MNXR100040.
- Glyceraldehyde 3-phosphate + NADP+ + phosphate <-> 3-Phospho-D-glyceroyl phosphate + H+ + NADPH in the cytosol. D-Glyceraldehyde-3-phosphate:NADP+ oxidoreductase(phosphorylating) (EC 1.2.1.13, 1.2.1.59), encoded by 457396.3.17_12.peg. MetaNetX MNXR50925.
- D-Fructose 6-phosphate + Diphosphate -> D-Fructose 1,6-bisphosphate + H+ + phosphate in the cytosol. Pyrophosphate--fructose 6-phosphate 1-phosphotransferase, beta subunit (EC 2.7.1.90), encoded by 457396.3.1967_26.peg. MetaNetX MNXR83628.
- D-Glucose 6-phosphate <-> D-Fructose 6-phosphate in the cytosol. Glucose-6-Phosphate Isomerase (EC 5.3.1.9), encoded by 457396.3.2902_27.peg. MetaNetX MNXR102535.
- H2O + Salicin 6-phosphate -> 2-(Hydroxymethyl)phenol + beta-D-glucose 6-phosphate in the cytosol. Salicin 6 phosphate glucohydrolase (EC 3.2.1.86), encoded by 457396.3.peg.1259 or 457396.3.peg.2768 or 457396.3.peg.3007 or (457396.3.peg.581 and 457396.3.peg.582) or 457396.3.peg.592. MetaNetX MNXR54928.
- Arbutin 6-phosphate + H2O -> D-Glucose 6-phosphate + Hydroquinone in the cytosol. Arbutin 6-phosphate glucohydrolase (EC 3.2.1.86), encoded by 457396.3.peg.1259 or 457396.3.peg.2768 or 457396.3.peg.3007 or (457396.3.peg.581 and 457396.3.peg.582) or 457396.3.peg.592. MetaNetX MNXR80352.
- Arbutin 6-phosphate + H2O -> beta-D-glucose 6-phosphate + Hydroquinone in the cytosol. Arbutin 6-phosphate glucohydrolase (EC 3.2.1.86), encoded by 457396.3.peg.1259 or 457396.3.peg.2768 or 457396.3.peg.3007 or (457396.3.peg.581 and 457396.3.peg.582) or 457396.3.peg.592. MetaNetX MNXR79708.
- Ethanol + NAD+ <-> Acetaldehyde + H+ + NADH in the cytosol. alcohol dehydrogenase (ethanol) (EC 1.1.1.1, 1.1.1.71), encoded by 457396.3.peg.1781 or 457396.3.peg.453. Rhea 25293; KEGG R00754; MetaNetX MNXR95725.
- Acetaldehyde + H2O + NAD+ -> Acetate + 2 H+ + NADH in the cytosol. Aldehyde Dehydrogenase (Acetaldehyde, NAD) (EC 1.2.1.3, 1.2.1.5), encoded by 457396.3.peg.942. Rhea 25297; KEGG R00710; MetaNetX MNXR95749.
- 6-Phospho-beta-D-glucosyl-(1,4)-D-glucose + H2O -> D-Glucose 6-phosphate + D-glucose in the cytosol. 6-phospho-beta-glucosidase (EC 3.2.1.86), encoded by 457396.3.peg.1259 or 457396.3.peg.2768 or 457396.3.peg.3007 or (457396.3.peg.581 and 457396.3.peg.582) or 457396.3.peg.592. MetaNetX MNXR93692.
- beta D-glucose <-> D-glucose in the cytosol. aldose 1-epimerase (glucose), reversible (EC 5.1.3.3), encoded by 457396.3.peg.425. MetaNetX MNXR93728.
- ATP + D-glucose -> ADP + D-Glucose 6-phosphate + H+ in the cytosol. Hexokinase (D-Glucose:ATP) (EC 2.7.1.1, 2.7.1.2), encoded by 457396.3.peg.170 or 457396.3.peg.1988 or 457396.3.peg.2617 or 457396.3.peg.72. Rhea 17828; KEGG R00299; MetaNetX MNXR100612.
- D-Glycerate 2-phosphate <-> H2O + Phosphoenolpyruvate in the cytosol. Enolase (EC 4.2.1.11), encoded by 457396.3.447_3.peg. Rhea 10167; KEGG R00658; MetaNetX MNXR97932.
- ADP + H+ + Phosphoenolpyruvate -> ATP + Pyruvate in the cytosol. Pyruvate Kinase (EC 2.7.1.40), encoded by 457396.3.2823_36.peg or 457396.3.3231_36.peg. Rhea 18160; KEGG R00200; MetaNetX MNXR103371.
- L-lactate + NAD+ <-> H+ + NADH + Pyruvate in the cytosol. L-Lactate Dehydrogenase (EC 1.1.1.27), encoded by 457396.3.peg.3488 or 457396.3.peg.661. Rhea 23447; KEGG R00703; MetaNetX MNXR101040.
- ATP + phosphate + Pyruvate -> AMP + H+ + Phosphoenolpyruvate + Diphosphate in the cytosol. Pyruvate,phosphate dikinase. (EC 2.7.9.1), encoded by 457396.3.peg.2433. MetaNetX MNXR4389.
- ATP + D-Fructose 1-phosphate -> ADP + D-Fructose 1,6-bisphosphate + H+ in the cytosol. fructose-1-phosphate kinase (EC 2.7.1.56), encoded by 457396.3.peg.3258. MetaNetX MNXR2301.
- ATP + D-Glucose 1-phosphate + H+ -> ADP alpha-D-glucoside(2-) + Diphosphate in the cytosol. glucose-1-phosphate adenylyltransferase (EC 2.7.7.27), encoded by 457396.3.peg.3477 and 457396.3.peg.3478 and 457396.3.peg.3484 and 457396.3.peg.3485. MetaNetX MNXR33815.
- ATP + beta D-glucose -> ADP + beta-D-glucose 6-phosphate + H+ in the cytosol. ATPD-glucose 6-phosphotransferase (EC 2.7.1.1), encoded by 457396.3.peg.170 or 457396.3.peg.1988 or 457396.3.peg.2617 or 457396.3.peg.72. MetaNetX MNXR5673.
- S-Acetyldihydrolipoamide + CoA <-> Acetyl-CoA + dihydrolipoamide in the cytosol. pyruvate dehydrogenase (dihydrolipoamide) reversible (EC 2.3.1.12), no gene assigned. MetaNetX MNXR55828.
- dihydrolipoamide + NAD+ -> H+ + lipoamide + NADH in the cytosol. pyruvate dehydrogenase (dihydrolipoamide dehydrogenase) (EC 1.8.1.4), no gene assigned. MetaNetX MNXR55548.
- ATP + D-Tagatose 6-phosphate -> ADP + H+ + D-Tagatose 1,6-biphosphate in the cytosol. Phosphofructokinase (EC 2.7.1.11), encoded by 457396.3.peg.1967 or 457396.3.peg.3230 or 457396.3.peg.3258 or 457396.3.peg.857. MetaNetX MNXR4173.
- D-Glyceraldehyde + H2O + NAD+ <-> D-glycerate + 2 H+ + NADH in the cytosol. D-Glyceraldehyde:NAD+ Oxidoreductase Ec:1.2.1.3, encoded by 457396.3.peg.942. MetaNetX MNXR2740.